Glycerol degradation via glycerol kinase pathway in Microlunatus flavus

Class: Polyol metabolism. Proteins placed by automatic annotation (unreviewed entries).

Sub-pathway: sn-glycerol 3-phosphate from glycerol
Step 1 of 1: glycerol kinase (EC 2.7.1.30). Genes: glpK (SAMN05421756_105129, A0A1H9I8F7)
  glycerol + ATP = sn-glycerol 3-phosphate + ADP + H(+) [RHEA:21644]
